Organism: Digitaria exilis
Source: MapMan bin assignment (PLAZA 5.0)

Genes assigned to this bin (2):
- Dexi9A01G0015080
- Dexi9B01G0013430

MapMan bin: Nucleotide metabolism > pyrimidines > catabolism > 5'-nucleotidase
Identifier: 6.2.4.1
Parent bin: Nucleotide metabolism > pyrimidines > catabolism
